L-leucine biosynthesis in Tropicimonas isoalkanivorans

Class: Amino-acid biosynthesis. Proteins placed by automatic annotation (unreviewed entries).

Sub-pathway: L-leucine from 3-methyl-2-oxobutanoate
Step 1 of 4: 2-isopropylmalate synthase (EC 2.3.3.13). Genes: leuA (SAMN04488094_102293, A0A1I1FVF4)
  3-methyl-2-oxobutanoate + acetyl-CoA + H2O = (2S)-2-isopropylmalate + CoA + H(+) [RHEA:21524]
Step 2 of 4: 3-isopropylmalate dehydratase (EC 4.2.1.33). Genes: leuC (SAMN04488094_11036, A0A1I1MHL6), leuD (SAMN04488094_11038, A0A1I1MJE5)
  (2R,3S)-3-isopropylmalate = (2S)-2-isopropylmalate [RHEA:32287]
Step 3 of 4: 3-isopropylmalate dehydrogenase (EC 1.1.1.85). Genes: leuB (SAMN04488094_11041, A0A1I1MJN8)
  (2R,3S)-3-isopropylmalate + NAD(+) = 4-methyl-2-oxopentanoate + CO2 + NADH [RHEA:32271]
Step 4 of 4: branched-chain-amino-acid transaminase (EC 2.6.1.42). Genes: ilvE (SAMN04488094_10940, A0A1I1LVW1)
  L-isoleucine + 2-oxoglutarate = (S)-3-methyl-2-oxopentanoate + L-glutamate [RHEA:24801]
  L-valine + 2-oxoglutarate = 3-methyl-2-oxobutanoate + L-glutamate [RHEA:24813]
  L-leucine + 2-oxoglutarate = 4-methyl-2-oxopentanoate + L-glutamate [RHEA:18321]
